ANLN: predicted functional interactions
Reactome functional interaction network. Organism: Homo sapiens.

- ANLN has a predicted functional interaction (classifier score) with AHCTF1 (0.88), ARHGEF2 (0.92), ASPM (0.94), AURKA (0.97), AURKB (0.96), BIRC5 (0.95), BUB1 (0.95), BUB1B (0.93), BUB3 (0.92), CCNA2 (0.94), CCNB1 (0.93), CCNB2 (0.93), CDC20 (0.96), CDC6 (0.91), CDCA2 (0.93), CDCA5 (0.93), CDCA8 (0.97), CDK1 (0.96), CENPA (0.91), CENPE (0.95), CENPF (0.96), CEP55 (0.96), CIT (0.94), CKAP2 (0.95), CKAP5 (0.94), CLTC (0.88), DYNC1H1 (0.88), ECT2 (0.97), EEF2 (0.88), EPB41L2 (0.88), ERCC6L (0.92), ESCO2 (0.91), FAM83D (0.88), FBXO5 (0.92), HNRNPU (0.90), INCENP (0.94), KIF11 (0.94), KIF14 (0.96), KIF18B (0.93), KIF20A (0.95), KIF20B (0.95), KIF23 (0.97), KIF2C (0.96), KIF4A (0.92), KIFC1 (0.96), KNL1 (0.93), KNSTRN (0.91), MAD2L1 (0.92), NCAPD2 (0.91), NCAPG (0.90), NCAPG2 (0.93), NCAPH (0.97), NDC80 (0.94), NEK2 (0.96), NSUN2 (0.88), NUDC (0.88), NUF2 (0.93), NUMA1 (0.88), NUSAP1 (0.97), PDCD6IP (0.88), PLK1 (0.89), PPP1CB (0.88), PPP1CC (0.90), PRC1 (0.95), PRPF40A (0.89), PRRC2C (0.88), PTTG1 (0.89), RACGAP1 (0.97), RAD21 (0.89), RAN (0.92), RHOB (0.91), RPS3 (0.88), RUVBL1 (0.88), SEPTIN10 (0.92), SEPTIN2 (0.88), SEPTIN6 (0.92), SEPTIN7 (0.95), SEPTIN9 (0.88), SGO1 (0.91), SGO2 (0.92), SKA1 (0.91), SKA3 (0.93), SMC1A (0.91), SMC2 (0.95), SMC3 (0.88), SMC4 (0.95), SPAG5 (0.97), SPC25 (0.93), SPTBN1 (0.88), TOP2A (0.94), TPR (0.88), TPX2 (0.95), TUBA1B (0.94), TUBA1C (0.92), TUBB (0.93), UBE2C (0.92), USP39 (0.90), ZWILCH (0.93), ZWINT (0.93).